Alstrom syndrome
Pan troglodytes pathway, WikiPathways WP5202
This pathway was inferred from Homo sapiens pathway WP5202.gpml (WP5202_r141250) with a 97.0% conversion rate.
Classified as: Alstrom syndrome; disease pathway

Alström syndrome is a rare autosomal recessive genetic disorder. This pathway describes the central rule of ALMS1 of which a mutation is causing the syndrome.

Steps of the pathway (the order is not curated; it follows the arrows of the diagram):
1. HSPB11 (IFT25):IFT27 complex stimulates Transport of Gli2 to tip of cilium
2. HSPB11 (IFT25):IFT27 complex binds (SMO, PTCH1, GPR161)
3. (SMO, PTCH1, GPR161) -> Removal of Smo Ptch1 and GPR161 from cilium
4. BLOC-1 (BLOC1S6:DTNBP1:BLOC1S4:BLOC1S1:SNAPIN complex) -> Transport of polycystin-2 and trafficks proteins (PMID 28576874)
5. BLOC-1 (BLOC1S6:DTNBP1:BLOC1S4:BLOC1S1:SNAPIN complex) stimulates GPCRs sorting (PMID 20174469)
6. CEP19 binds RABL2A (PMID 28428259)
7. RABL2A binds IFT81:IFT74 complex (PMID 23990561)
8. RABL2A binds IFT172 (PMID 31587445)
9. RABL2A binds IFT27 (PMID 25446516)
10. IFT81:IFT74 complex stimulates Tubulin transport
11. IFT172 -> Plays roles in primary cilia formation and function, and also in Shh signaling and Gli3 repressor activity (dashed line; Function not very well understood.)
12. PIFO (CIMAP3) -> Regulation of Smo ciliary translocation and Hh signaling
13. CART complex (MYO5B:ACTN4 complex) -> Recycling of endosomes
14. DNM3 => DNM3
15. DNM3 catalyses Membrane fission (PMID 27670760)
16. In case of serum-starvation stimulates (RFX1, RFX3, RFX2)
17. ALMS1 drives transcription or translation of ALMS1 (stimulated by (RFX1, RFX3, RFX2); PMID 20381594, 30421101)
18. ALMS1 binds CEP192 (PMID 30421101)
19. ALMS1 binds RABL2A (dashed line; This interaction has no back-up reference, so this interaction is purely potential; PMID 30421101)
20. ALMS1 binds DTNBP1 (dashed line; This interaction has no back-up reference, so this interaction is purely potential; PMID 30421101)
21. ALMS1 binds GPRASP2 (dashed line; This interaction has no back-up reference, so this interaction is purely potential; PMID 30421101)
22. ALMS1 binds ACTN4 (PMID 22693585, 30421101)
23. ALMS1 binds RILPL1 (dashed line; This interaction has no back-up reference, so this interaction is purely potential; PMID 22693585)
24. ALMS1 binds RNA polymerase II (PMID 22199231)
25. ALMS1 binds DNM3 (dashed line; This interaction has no back-up reference, so this interaction is purely potential; PMID 30421101)
26. ALMS1 binds VCPIP1 (dashed line; This interaction has no back-up reference, so this interaction is purely potential; PMID 30421101)
27. ALMS1 binds TFDP2 (dashed line; This interaction has no back-up reference, so this interaction is purely potential; PMID 30421101)
28. CEP192 binds TUBG1 (PMID 24971877)
29. CEP192 -> Nucleation of centrosomal microtubules (PMID 17980596)
30. TUBG1 -> Recruiting to centrosome
31. GPRASP2 -> Regulation of Smo ciliary translocation and Hh signaling (PMID 26901434)
32. RILPL1 -> Mediates endosomal trafficking
33. RNA polymerase II -> Important for sustaining transcriptional activity of RNAPII
34. VCPIP1 binds VCP:NSFL1C:STX5 complex (PMID 12473691)
35. VCP:NSFL1C:STX5 complex => VCPIP1:VCP:NSFL1C complex
36. VCP:NSFL1C:STX5 complex => STX5
37. VCPIP1:VCP:NSFL1C complex stimulates Membrane fusion
38. TFDP2 binds E2F4 (PMID 16418725)
39. E2F4 -> Regulates target genes and transcription of those genes

Gene products (33): BLOC1S6, DNM3, VCPIP1, VCP, GPRASP2, NSFL1C, STX5, RFX1, TFDP2, CIMAP3, E2F4, IFT172, SMO, CEP192, RFX3, DTNBP1, IFT81, PTCH1, MYO5B, RILPL1, ALMS1, RFX2, IFT74, CEP19, ACTN4, TUBG1, GPR161, RABL2A, IFT25, IFT27, BLOC1S4, BLOC1S1, SNAPIN

Diagram labels: Functions associated with microtubules and cytoskeleton; Functions associated with endosomes; Functions associated transcription of ALMS1 and how ALMS1 influences transcription of other genes; Functions associated with membrane
Notes on components:
- VCP: In literature described as p97
- NSFL1C: In literature described as p47
- STX5: Syntaxin-5, a SNARE protein
- TFDP2: In the reference it was mentioned TFDP3, but the human equivalent is TFDP2.
- HSPB11 (IFT25): Found in mice, this is called 'IFT25'
References:
- Monis WJ et al. (2017) BLOC-1 is required for selective membrane protein trafficking from endosomes to primary cilia. J Cell Biol. PMID 28576874
- Nishijima Y et al. (2017) RABL2 interacts with the intraflagellar transport-B complex and CEP19 and participates in ciliary assembly. Mol Biol Cell. PMID 28428259
- Springelkamp H et al. (2015) ARHGEF12 influences the risk of glaucoma by increasing intraocular pressure. Hum Mol Genet. PMID 25637523
- Gomez-Ferreria MA et al. (2007) Human Cep192 is required for mitotic centrosome and spindle assembly. Curr Biol. PMID 17980596
- Xie Y et al. (2020) ARHGEF12 regulates erythropoiesis and is involved in erythroid regeneration after chemotherapy in acute lymphoblastic leukemia patients. Haematologica. PMID 31467124
- Yamada M et al. (2019) IFT172 as the 19th gene causative of oral-facial-digital syndrome. Am J Med Genet A. PMID 31587445
- Antonny B et al. (2016) Membrane fission by dynamin: what we know and what we need to know. EMBO J. PMID 27670760
- Uchiyama K et al. (2002) VCIP135, a novel essential factor for p97/p47-mediated membrane fusion, is required for Golgi and ER assembly in vivo. J Cell Biol. PMID 12473691
- Collin GB et al. (2012) The Alström syndrome protein, ALMS1, interacts with α-actinin and components of the endosome recycling pathway. PLoS One. PMID 22693585
- Bhogaraju S et al. (2013) Molecular basis of tubulin transport within the cilium by IFT74 and IFT81. Science. PMID 23990561
- Hearn T (2019) ALMS1 and Alström syndrome: a recessive form of metabolic, neurosensory and cardiac deficits. J Mol Med (Berl). PMID 30421101
- O'Rourke BP et al. (2014) Cep192 controls the balance of centrosome and non-centrosomal microtubules during interphase. PLoS One. PMID 24971877
- Jung B et al. (2016) Pitchfork and Gprasp2 Target Smoothened to the Primary Cilium for Hedgehog Pathway Activation. PLoS One. PMID 26901434
- Möller A et al. (2012) Proteomic analysis of mitotic RNA polymerase II reveals novel interactors and association with proteins dysfunctional in disease. Mol Cell Proteomics. PMID 22199231
- Eguether T et al. (2014) IFT27 links the BBSome to IFT for maintenance of the ciliary signaling compartment. Dev Cell. PMID 25446516
- Marley A et al. (2010) Dysbindin promotes the post-endocytic sorting of G protein-coupled receptors to lysosomes. PLoS One. PMID 20174469
- Purvis TL et al. (2010) Transcriptional regulation of the Alström syndrome gene ALMS1 by members of the RFX family and Sp1. Gene. PMID 20381594
- Milton A et al. (2006) A functionally distinct member of the DP family of E2F subunits. Oncogene. PMID 16418725